Organism: Vicia faba var. faba

Inferred computationally, by protein orthology, from the curated rice pathway; names of forms and residue numbers follow that pathway's proteins.

Steps (the source gives no order):

(1) Expression of CINV1
Outputs: Vfaba.Hedin2.R1.3g122800
Location: cytosol

(2) Expression of DGL1
Outputs: Vfaba.Hedin2.R1.Ung035240
Location: nucleoplasm

(3) Expression of GATB
Outputs: Vfaba.Hedin2.R1.1g204760
Location: mitochondrial matrix

(4) Expression of GLU3
Outputs: Vfaba.Hedin2.R1.2g102520
Location: plasma membrane

(5) Expression of GNA1
Outputs: Vfaba.Hedin2.R1.5g149640
Location: cytosol

(6) Expression of MOGS
Outputs: Homologues of MOGS
Location: endoplasmic reticulum membrane
Where:
  Homologues of MOGS = any of Vfaba.Hedin2.R1.6g054960, Vfaba.Hedin2.R1.Ung029120

(7) Expression of SPR1
Outputs: Homologues of SPR1
Location: mitochondrion
Where:
  Homologues of SPR1 = any of Vfaba.Hedin2.R1.1g028360, Vfaba.Hedin2.R1.6g042800

(8) Expression of TOP1
Outputs: Homologues of TOP1
Location: nucleoplasm
Where:
  Homologues of TOP1 = any of Vfaba.Hedin2.R1.6g004920, Vfaba.Hedin2.R1.3g011880

(9) Expression of ORC3
Outputs: Vfaba.Hedin2.R1.2g081480
Location: nucleoplasm

(10) Proteosomal degradation of IAA13
Inputs: Homologues of OsIAA11
Location: nucleoplasm
Where:
  Homologues of OsIAA11 = any of Vfaba.Hedin2.R1.3g072800, Vfaba.Hedin2.R1.3g082000, Vfaba.Hedin2.R1.3g062200

(11) Expression of LBD1-8
Outputs: Homologues of LBD1-8
Location: nucleoplasm
Where:
  Homologues of LBD1-8 = any of Vfaba.Hedin2.R1.1g231800, Vfaba.Hedin2.R1.2g143320, Vfaba.Hedin2.R1.1g253520

Genes (18): Vfaba.Hedin2.R1.1g028360, Vfaba.Hedin2.R1.1g204760, Vfaba.Hedin2.R1.1g231800, Vfaba.Hedin2.R1.1g253520, Vfaba.Hedin2.R1.2g081480, Vfaba.Hedin2.R1.2g102520, Vfaba.Hedin2.R1.2g143320, Vfaba.Hedin2.R1.3g011880, Vfaba.Hedin2.R1.3g062200, Vfaba.Hedin2.R1.3g072800, Vfaba.Hedin2.R1.3g082000, Vfaba.Hedin2.R1.3g122800, Vfaba.Hedin2.R1.5g149640, Vfaba.Hedin2.R1.6g004920, Vfaba.Hedin2.R1.6g042800, Vfaba.Hedin2.R1.6g054960, Vfaba.Hedin2.R1.Ung029120, Vfaba.Hedin2.R1.Ung035240

Name of the pathway: Primary root development
Plant Reactome R-VFA-9030654; GO: primary root development (GO:0080022)

Part of: Root structure development